Porphyrin metabolism - Aliarcobacter faecis
KEGG pathway afc00860
Organism: Aliarcobacter faecis (Prokaryotes > Bacteria > Campylobacterota > Aliarcobacter)
Derived from the reference map by orthology, which does not show that the pathway is active here.
Class: Metabolism > Metabolism of cofactors and vitamins

Heme biosynthesis, plants and bacteria, glutamate => heme (module M00121, complete in this genome)
1. L-Glutamate => L-Glutamyl-tRNA(Glu). tRNA(Glu) + L-Glutamate + ATP <=> L-Glutamyl-tRNA(Glu) + Diphosphate + AMP (R05578, EC 6.1.1.17). Catalysed by glutamyl-tRNA synthetase: gltX1 (AFAEC_1191), gltX2 (AFAEC_2202).
2. L-Glutamyl-tRNA(Glu) => (S)-4-Amino-5-oxopentanoate. L-Glutamyl-tRNA(Glu) + NADPH + H+ <=> (S)-4-Amino-5-oxopentanoate + tRNA(Glu) + NADP+ (R04109, EC 1.2.1.70). Catalysed by glutamyl-tRNA reductase: hemA (AFAEC_1830).
3. (S)-4-Amino-5-oxopentanoate => 5-Aminolevulinate. 5-Aminolevulinate <=> (S)-4-Amino-5-oxopentanoate (R02272, EC 5.4.3.8). Catalysed by glutamate-1-semialdehyde 2,1-aminomutase: hemL (AFAEC_0945).
4. 5-Aminolevulinate => Porphobilinogen. 2 5-Aminolevulinate <=> Porphobilinogen + 2 H2O (R00036, EC 4.2.1.24). Catalysed by porphobilinogen synthase: hemB (AFAEC_1269).
5. Porphobilinogen => Hydroxymethylbilane. 4 Porphobilinogen + H2O <=> Hydroxymethylbilane + 4 Ammonia (R00084, EC 2.5.1.61). Catalysed by hydroxymethylbilane synthase: hemC (AFAEC_1954).
6. Hydroxymethylbilane => Uroporphyrinogen III. Hydroxymethylbilane <=> Uroporphyrinogen III + H2O (R03165, EC 4.2.1.75). Catalysed by uroporphyrinogen-III synthase: hemD (AFAEC_1212).
7. Uroporphyrinogen III => Coproporphyrinogen III. Uroporphyrinogen III <=> Coproporphyrinogen III + 4 CO2 (R03197, EC 4.1.1.37). Catalysed by uroporphyrinogen decarboxylase: hemE (AFAEC_0495).
8. Coproporphyrinogen III => Protoporphyrinogen IX. Coproporphyrinogen III + 2 S-Adenosyl-L-methionine <=> Protoporphyrinogen IX + 2 CO2 + 2 L-Methionine + 2 5'-Deoxyadenosine (R06895, EC 1.3.98.3). Catalysed by oxygen-independent coproporphyrinogen III oxidase: hemN2 (AFAEC_1233).
9. Protoporphyrinogen IX => Protoporphyrin. Protoporphyrinogen IX + 3 Acceptor <=> Protoporphyrin + 3 Reduced acceptor (R12605, EC 1.3.99.-). Catalysed by protoporphyrinogen IX oxidase: AFAEC_2212.
10. Protoporphyrin => Heme. Protoporphyrin + Fe2+ <=> Heme + 2 H+ (R00310, EC 4.98.1.1). Catalysed by protoporphyrin/coproporphyrin ferrochelatase: hemH (AFAEC_0686).

Siroheme biosynthesis, glutamyl-tRNA => siroheme (module M00846, partly present)
1. L-Glutamyl-tRNA(Glu) => (S)-4-Amino-5-oxopentanoate. Reaction R04109 (hemA), as in step 2 of module M00121.
2. (S)-4-Amino-5-oxopentanoate => 5-Aminolevulinate. Reaction R02272 (hemL), as in step 3 of module M00121.
3. 5-Aminolevulinate => Porphobilinogen. Reaction R00036 (hemB), as in step 4 of module M00121.
4. Porphobilinogen => Hydroxymethylbilane. Reaction R00084 (hemC), as in step 5 of module M00121.
5. Hydroxymethylbilane => Uroporphyrinogen III. Reaction R03165 (hemD), as in step 6 of module M00121.
6. Uroporphyrinogen III => Precorrin 2. 2 S-Adenosyl-L-methionine + Uroporphyrinogen III <=> 2 S-Adenosyl-L-homocysteine + Precorrin 2 (R03194, EC 2.1.1.107). Catalysed by uroporphyrin-III C-methyltransferase: cysG (AFAEC_1623).
7. Precorrin 2 => Sirohydrochlorin. Precorrin 2 + NAD+ <=> Sirohydrochlorin + NADH + H+ (R03947, EC 1.3.1.76). Catalysed by precorrin-2 dehydrogenase: AFAEC_1654.
8. Sirohydrochlorin => Siroheme. Reaction R02864. No gene is listed for this step.

Further reactions
  Coproporphyrin III => Fe-coproporphyrin III. Fe-coproporphyrin III + 2 H+ <=> Coproporphyrin III + Fe2+ (R11329, EC 4.99.1.9). Catalysed by protoporphyrin/coproporphyrin ferrochelatase: hemH.
  Siroheme => 12,18-Didecarboxysiroheme. Siroheme <=> 12,18-Didecarboxysiroheme + 2 CO2 (R12000, EC 4.1.1.111). Catalysed by siroheme decarboxylase: AFAEC_1655.
  Uroporphyrinogen I => Coproporphyrinogen I. Uroporphyrinogen I <=> Coproporphyrinogen I + 4 CO2 (R04972, EC 4.1.1.37). Catalysed by uroporphyrinogen decarboxylase: hemE.
  Heme => Biliverdin-IX-delta + Fe2+. Heme + 3 Reduced acceptor + 3 Oxygen <=> Biliverdin-IX-delta + CO + Fe2+ + 3 Acceptor + 3 H2O (R11816, EC 1.14.99.58). Catalysed by heme oxygenase (biliverdin-IX-beta and delta-forming): AFAEC_2251.
  Heme => Biliverdin-IX-beta + Fe2+. Heme + 3 Reduced acceptor + 3 Oxygen <=> Biliverdin-IX-beta + CO + Fe2+ + 3 Acceptor + 3 H2O (R11817, EC 1.14.99.58). Catalysed by heme oxygenase (biliverdin-IX-beta and delta-forming): AFAEC_2251.
  Dihydro-heme d1 => Heme d1. Dihydro-heme d1 + Acceptor <=> Heme d1 + Reduced acceptor (R12698). Catalysed by dihydro-heme d1 dehydrogenase: AFAEC_1628.

Modules complete in this genome
  Heme biosynthesis, plants and bacteria, glutamate => heme (M00121)
